Organism: Coffea canephora
Source: MapMan bin assignment (PLAZA 5.0)

Genes assigned to this bin (1):
- Cc08_g16960

MapMan bin: Cell wall organisation > callose > regulatory beta-1,3 glucanase (BG_ppap)
Identifier: 21.7.3
Parent bin: Cell wall organisation > callose
